# DNA replication - Nymphalis io (European peacock)
KEGG pathway niq03030
Organism: Nymphalis io (European peacock) (Eukaryotes > Animals > Insects > Lepidoptera)
Projected from a reference pathway through KEGG orthologs, so not all of it need apply to this organism.
Only part of this genome's gene assignments is listed here.
Class: Genetic Information Processing > Replication and repair

## Genes
Mcm5 (126775952): DNA replication licensing factor Mcm5 [K02209; EC 5.6.2.3]
Mcm7 (126773867): DNA replication licensing factor Mcm7 [K02210; EC 5.6.2.3]
126774951: DNA replication licensing factor MCM4-like isoform X1 [K02212; EC 5.6.2.3]
DNApol-alpha180 (126773832): DNA polymerase alpha catalytic subunit [K02320; EC 2.7.7.7]
DNApol-alpha73 (126775967): DNA polymerase alpha subunit B [K02321]
DNApol-epsilon255 (126775756): DNA polymerase epsilon catalytic subunit 1 [K02324; EC 2.7.7.7]
DNApol-epsilon58 (126777645): DNA polymerase epsilon subunit 2 [K02325; EC 2.7.7.7]
Chrac-14 (126778606): DNA polymerase epsilon subunit 3 [K02326; EC 2.7.7.7]
PolD1 (126769951): DNA polymerase delta catalytic subunit [K02327; EC 2.7.7.7]
PolD2 (126774553): DNA polymerase delta subunit 2 [K02328]
Mcm2 (126776477): DNA replication licensing factor Mcm2 [K02540; EC 5.6.2.3]
Mcm3 (126772989): DNA replication licensing factor Mcm3 [K02541; EC 5.6.2.3]
Mcm6 (126778100): DNA replication licensing factor Mcm6 [K02542; EC 5.6.2.3]
DNApol-alpha50 (126770035): DNA primase small subunit [K02684; EC 2.7.7.102]
Prim2 (126781368): DNA primase large subunit [K02685]
mtSSB (126768269): single-strand DNA-binding protein [K03111]
rnh1 (126773761): ribonuclease H1 [K03469; EC 3.1.26.4]
PolE4 (126768746): DNA polymerase epsilon subunit 4 [K03506; EC 2.7.7.7]
Fen1 (126777085): flap endonuclease 1 [K04799; EC 3.1.-.-]
Pcna (126768559): proliferating cell nuclear antigen [K04802]
RpA-70 (126773747): replication protein A 70 kDa DNA-binding subunit-like [K07466]
RPA2 (126774018): replication factor A2 [K10739]
Dna2 (126775210): DNA replication ATP-dependent helicase/nuclease DNA2 isoform X1 [K10742; EC 5.6.2.3, 3.1.-.-]
126772231: ribonuclease H2 subunit A [K10743; EC 3.1.26.4]
126773764: ribonuclease H2 subunit B [K10744]
126780148: ribonuclease H2 subunit C [K10745]
DNAlig1 (126777032): DNA ligase 1 [K10747; EC 6.5.1.1, 6.5.1.6, 6.5.1.7]
Gnf1 (126776431): replication factor C subunit 1 [K10754]
